NAD biosynthesis in Natribaculum luteum IBRC-M 10912

Genome GCF_023008545.1 (Euryarchaeota); 7 of 9 orthologous groups present.

- NadB, Aspartate oxidase (COG0029; EC 1.4.3.16): MU558_RS10415 (WP_246966206.1, 506 aa), MU558_RS18475 (WP_246970601.1, 621 aa)
- NadA, Quinolinate synthase (COG0379; EC 2.5.1.72): MU558_RS10420 (WP_246966208.1, 377 aa)
- NadC, Nicotinate-nucleotide pyrophosphorylase (COG0157; EC 2.4.2.19): MU558_RS10410 (WP_246966204.1, 288 aa)
- PncB, Nicotinate phosphoribosyltransferase (COG1488; EC 6.3.4.21): MU558_RS08115 (WP_246974034.1, 389 aa), MU558_RS14660 (WP_246967674.1, 455 aa)
- NadE, NAD+ synthase (COG0171; EC 6.3.1.5): MU558_RS08995 (WP_246974517.1, 264 aa)
- NadR, Nicotinamide mononucleotide adenylyltransferase (COG1056; EC 2.7.7.1): MU558_RS11360 (WP_246966387.1, 172 aa)
- PncC, Nicotinamide mononucleotide deamidase (COG1546; EC 3.5.1.42): MU558_RS01515 (WP_246971354.1, 173 aa)
Not found in this genome: NadD (COG1057), NadR3 (COG3172)
